# Photosynthesis > photophosphorylation > photosystem II > photosynthetic acclimation > non-photochemical quenching (NPQ) > qH-type antenna quenching > NPQ-regulatory protein (SOQ1)

Organism: Phyllostachys edulis
Source: MapMan bin assignment (PLAZA 5.0)

Genes assigned to this bin (2):
- PH02Gene07771
- PH02Gene19684

Identifier: 1.1.1.5.3.2.2
Parent bin: Photosynthesis > photophosphorylation > photosystem II > photosynthetic acclimation > non-photochemical quenching (NPQ) > qH-type antenna quenching
